MapMan bin: Amino acid metabolism > biosynthesis > aspartate family > aspartate-derived amino acids > aspartate-semialdehyde dehydrogenase
Species: Erigeron canadensis
Database: MapMan bin assignment (PLAZA 5.0)
Identifier: 4.1.2.2.2
Parent bin: Amino acid metabolism > biosynthesis > aspartate family > aspartate-derived amino acids

Genes assigned to this bin (1):
- ECA233G3753
